Photosynthesis > photophosphorylation > cytochrome b6/f complex
Brassica rapa, MapMan bin assignment (PLAZA 5.0)

Identifier: 1.1.2
Parent bin: Photosynthesis > photophosphorylation
Child terms with annotated genes: Photosynthesis > photophosphorylation > cytochrome b6/f complex > apocytochrome f component PetA (4); Photosynthesis > photophosphorylation > cytochrome b6/f complex > apocytochrome b component PetB (4); Photosynthesis > photophosphorylation > cytochrome b6/f complex > Rieske iron-sulfur component PetC (2); Photosynthesis > photophosphorylation > cytochrome b6/f complex > component PetD/IV (3); Photosynthesis > photophosphorylation > cytochrome b6/f complex > component PetG/V (6); Photosynthesis > photophosphorylation > cytochrome b6/f complex > component PetL/VI (2); Photosynthesis > photophosphorylation > cytochrome b6/f complex > component PetM/VII (1); Photosynthesis > photophosphorylation > cytochrome b6/f complex > assembly (19)

Photosynthesis > photophosphorylation > cytochrome b6/f complex > apocytochrome f component PetA (4):
BraSC103t45468Z, BraSC138t45574Z, BraSC25t45864Z, BraSC59t46589Z

Photosynthesis > photophosphorylation > cytochrome b6/f complex > apocytochrome b component PetB (4):
BraA06t25381Z BraSC58t46437Z BraSC59t46575Z BraA08t32979Z

Photosynthesis > photophosphorylation > cytochrome b6/f complex > Rieske iron-sulfur component PetC (2):
- BraA09t35905Z
- BraA03t12231Z

Photosynthesis > photophosphorylation > cytochrome b6/f complex > component PetD/IV (3):
BraSC59t46574Z BraSC138t45556Z BraSC143t45634Z

Photosynthesis > photophosphorylation > cytochrome b6/f complex > component PetG/V (6):
BraSC103t45458Z, BraSC138t45569Z, BraSC25t45859Z, BraSC58t46428Z, BraSC58t46490Z, BraSC59t46584Z

Photosynthesis > photophosphorylation > cytochrome b6/f complex > component PetL/VI (2):
- BraSC103t45459Z
- BraSC58t46427Z

Photosynthesis > photophosphorylation > cytochrome b6/f complex > component PetM/VII (1):
- BraA09t40924Z

Photosynthesis > photophosphorylation > cytochrome b6/f complex > assembly (19):
- BraSC138t45537Z
- BraA01t00625Z
- BraA08t33759Z
- BraA02t06108Z
- BraSC143t45663Z
- BraA01t00188Z
- BraA05t22019Z
- BraSC59t46548Z
- BraA07t30415Z
- BraA01t03022Z
- BraA03t10874Z
- BraA03t15122Z
- BraA02t08477Z
- BraSC179t45777Z
- BraSC25t45907Z
- BraA05t20549Z
- BraA10t44390Z
- BraSC103t45426Z
- BraA08t32431Z
